Organism: Glaucomycena venus. Proteins placed by automatic annotation (unreviewed entries).

Member: 2-methoxy-6-polyprenyl-1,4-benzoquinol methylase (EC 2.1.1.201). Genes: COQ5 (MVEN_00404100, A0A8H7DB72)
  a 2-methoxy-6-(all-trans-polyprenyl)benzene-1,4-diol + S-adenosyl-L-methionine = a 5-methoxy-2-methyl-3-(all-trans-polyprenyl)benzene-1,4-diol + S-adenosyl-L-homocysteine + H(+) [RHEA:28286]
Member: 3-demethylubiquinol 3-O-methyltransferase (EC 2.1.1.64); polyprenyldihydroxybenzoate methyltransferase (EC 2.1.1.114). Genes: COQ3 (MVEN_02493000, A0A8H6WXL7)
  a 3-demethylubiquinol + S-adenosyl-L-methionine = a ubiquinol + S-adenosyl-L-homocysteine + H(+) [RHEA:44380]
  a 3-demethylubiquinone + S-adenosyl-L-methionine = a ubiquinone + S-adenosyl-L-homocysteine [RHEA:81215]
  a 3,4-dihydroxy-5-(all-trans-polyprenyl)benzoate + S-adenosyl-L-methionine = a 4-hydroxy-3-methoxy-5-(all-trans-polyprenyl)benzoate + S-adenosyl-L-homocysteine + H(+) [RHEA:44452]
Member: 4-hydroxybenzoate polyprenyltransferase (EC 2.5.1.39). Genes: MVEN_02227200 (A0A8H6X748), MVEN_01796900 (A0A8H6XKE8), MVEN_01258200 (A0A8H6Y6T8), MVEN_00802900 (A0A8H6YMQ2)
  an all-trans-polyprenyl diphosphate + 4-hydroxybenzoate = a 4-hydroxy-3-(all-trans-polyprenyl)benzoate + diphosphate [RHEA:44504]
Member: 3-demethoxyubiquinol 3-hydroxylase (EC 1.14.99.60). Genes: COQ7 (MVEN_02077100, A0A8H6XDK8)
  a 5-methoxy-2-methyl-3-(all-trans-polyprenyl)benzene-1,4-diol + AH2 + O2 = a 3-demethylubiquinol + A + H2O [RHEA:50908]
Member: 4-hydroxy-3-methoxy-5-polyprenylbenzoate decarboxylase (EC 4.1.1.130). Genes: COQ4 (MVEN_02136800, A0A8H7CIB1)
  a 4-hydroxy-3-methoxy-5-(all-trans-polyprenyl)benzoate + H(+) = a 2-methoxy-6-(all-trans-polyprenyl)phenol + CO2 [RHEA:81179]
Other members. Genes: MVEN_02115200 (A0A8H6X975)

Pathway: ubiquinone biosynthesis (cofactor biosynthesis) in Glaucomycena venus.
